A KEGG organism pathway
Organism: Legionella pneumophila Corby (Prokaryotes > Bacteria > other Gammaproteobacteria > Legionella)
Projected from a reference pathway through KEGG orthologs, so not all of it need apply to this organism.

Reaction sequence 1 (genes listed for only part of it):
1) Tetrahydrofolate <=> 5,10-Methylenetetrahydrofolate. 5,10-Methylenetetrahydrofolate + Glycine + H2O <=> Tetrahydrofolate + L-Serine (R00945, EC 2.1.2.1). Catalysed by glycine hydroxymethyltransferase: glyA (LPC_2567).
2) 5,10-Methylenetetrahydrofolate <=> 5,10-Methenyltetrahydrofolate. 5,10-Methylenetetrahydrofolate + NADP+ <=> 5,10-Methenyltetrahydrofolate + NADPH (R01220, EC 1.5.1.5). Catalysed by methylenetetrahydrofolate dehydrogenase (NADP+) / methenyltetrahydrofolate cyclohydrolase: folD (LPC_0722).
3) 5,10-Methenyltetrahydrofolate <=> 10-Formyltetrahydrofolate. 5,10-Methenyltetrahydrofolate + H2O <=> 10-Formyltetrahydrofolate + H+ (R01655, EC 3.5.4.9). Catalysed by methylenetetrahydrofolate dehydrogenase (NADP+) / methenyltetrahydrofolate cyclohydrolase: folD.
4) 10-Formyltetrahydrofolate <=> Tetrahydrofolate. Reaction R00943. No gene is listed for this step.

Reaction sequence 2 (genes listed for only part of it):
1) L-Methionine => S-Adenosyl-L-methionine. Orthophosphate + Diphosphate + S-Adenosyl-L-methionine <=> ATP + L-Methionine + H2O (R00177, EC 2.5.1.6). Catalysed by S-adenosylmethionine synthetase: metK (LPC_1506).
2) S-Adenosyl-L-methionine => S-Adenosyl-L-homocysteine. Reaction R04858. No gene is listed for this step.
3) S-Adenosyl-L-homocysteine => L-Homocysteine. S-Adenosyl-L-homocysteine + H2O <=> Adenosine + L-Homocysteine (R00192, EC 3.13.2.1). Catalysed by adenosylhomocysteinase: sahH (LPC_1505), LPC_1632.
4) L-Serine + L-Homocysteine => L-Cystathionine. Reaction R01290. No gene is listed for this step.

Further reactions:
- Betaine aldehyde => Betaine. Betaine aldehyde + NAD+ + H2O <=> Betaine + NADH + 2 H+ (R02565, EC 1.2.1.8). Catalysed by betaine-aldehyde dehydrogenase: gbsA (LPC_0314).
- Betaine aldehyde => Betaine. Betaine aldehyde + NADP+ + H2O <=> Betaine + NADPH + 2 H+ (R02566, EC 1.2.1.8). Catalysed by betaine-aldehyde dehydrogenase: gbsA.
- Tetrahydrofolate <=> 5,10-Methylenetetrahydrofolate. [Protein]-S8-aminomethyldihydrolipoyllysine + Tetrahydrofolate <=> Dihydrolipoylprotein + 5,10-Methylenetetrahydrofolate + Ammonia (R04125, EC 2.1.2.10). Catalysed by glycine cleavage system T protein (aminomethyltransferase): gcvT (LPC_0138).
- 5,10-Methylenetetrahydrofolate <=> Dihydrofolate. dUMP + 5,10-Methylenetetrahydrofolate <=> Dihydrofolate + dTMP (R02101, EC 2.1.1.45). Catalysed by thymidylate synthase: thyA (LPC_3154).
- Dihydrofolate <=> Tetrahydrofolate. Tetrahydrofolate + NAD+ <=> Dihydrofolate + NADH + H+ (R00936, EC 1.5.1.3). Catalysed by dihydrofolate reductase: folA (LPC_0379).
- Dihydrofolate <=> Tetrahydrofolate. Tetrahydrofolate + NADP+ <=> Dihydrofolate + NADPH + H+ (R00939, EC 1.5.1.3). Catalysed by dihydrofolate reductase: folA.
- 5,10-Methenyltetrahydrofolate => Folinic acid. Folinic acid <=> 5,10-Methenyltetrahydrofolate + H2O (R02300, EC 2.1.2.10). Catalysed by glycine cleavage system T protein (aminomethyltransferase): gcvT.
- Folinic acid => 5,10-Methenyltetrahydrofolate. ATP + Folinic acid + H+ <=> ADP + Orthophosphate + 5,10-Methenyltetrahydrofolate (R02301, EC 6.3.3.2). Catalysed by 5-formyltetrahydrofolate cyclo-ligase: fthC (LPC_2709).
- 5,10-Methenyltetrahydrofolate => Tetrahydrofolate. 5'-Phosphoribosylglycinamide + 5,10-Methenyltetrahydrofolate + H2O <=> 5'-Phosphoribosyl-N-formylglycinamide + Tetrahydrofolate (R04326, EC 2.1.2.2). Catalysed by phosphoribosylglycinamide formyltransferase 1: purN (LPC_1103).
- 10-Formyltetrahydrofolate <=> Tetrahydrofolate. 10-Formyltetrahydrofolate + 5'-Phosphoribosylglycinamide <=> Tetrahydrofolate + 5'-Phosphoribosyl-N-formylglycinamide (R04325, EC 2.1.2.2). Catalysed by phosphoribosylglycinamide formyltransferase 1: purN.
- 10-Formyltetrahydrofolate <=> Tetrahydrofolate. 10-Formyltetrahydrofolate + 1-(5'-Phosphoribosyl)-5-amino-4-imidazolecarboxamide <=> Tetrahydrofolate + 1-(5'-Phosphoribosyl)-5-formamido-4-imidazolecarboxamide (R04560, EC 2.1.2.3). Catalysed by phosphoribosylaminoimidazolecarboxamide formyltransferase / IMP cyclohydrolase: purH (LPC_2883).
- Folate => Tetrahydrofolate. Tetrahydrofolate + 2 NAD+ <=> Folate + 2 NADH + 2 H+ (R00937, EC 1.5.1.3). Catalysed by dihydrofolate reductase: folA.
- Folate => Tetrahydrofolate. Tetrahydrofolate + 2 NADP+ <=> Folate + 2 NADPH + 2 H+ (R00940, EC 1.5.1.3). Catalysed by dihydrofolate reductase: folA.
- Folate <=> Dihydrofolate. Dihydrofolate + NAD+ <=> Folate + NADH + H+ (R02235, EC 1.5.1.3). Catalysed by dihydrofolate reductase: folA.
- Folate <=> Dihydrofolate. Dihydrofolate + NADP+ <=> Folate + NADPH + H+ (R02236, EC 1.5.1.3). Catalysed by dihydrofolate reductase: folA.

Other genes on the map:
- gcsA (LPC_0136): glycine cleavage system protein P [K00282; EC 1.4.4.2]
- gcsB (LPC_0134): glycine cleavage system protein P [K00283; EC 1.4.4.2]
- lpdA (LPC_0921): dihydrolipoamide dehydrogenase [K00382; EC 1.8.1.4]
- gcvH (LPC_0137): glycine cleavage system H protein [K02437]

This pathway is One carbon pool by folate - Legionella pneumophila Corby.
KEGG pathway lpc00670
Class: Metabolism > Metabolism of cofactors and vitamins

Modules complete in this genome:
- Glycine cleavage system (M00621)
